# Il18r1
Organism: Rattus norvegicus (translated from human by orthology)
Evidence: text mining, prediction, high-throughput screens or automatic expansion of pathway diagrams; not curated as such by hand
Identifier: A0A8I6A1C2

Text-mined or predicted regulation:
A6HJ62 induces transcription of Il18r1 [ExTRI; PMID 16887981]
Epas1 induces transcription of Il18r1 [ExTRI; PMID 20644254]
Gata3 induces transcription of Il18r1 [ExTRI, PAZAR, DoRothEA confidence D; PMID 18714006]
Spi1 induces transcription of Il18r1 [ExTRI, PAZAR, DoRothEA confidence D; PMID 20510871]
Transcription factors without a cited paper, each regulates transcription of Il18r1: A0A8I5ZMQ8, Egr1, Fos, Foxp1, Gata2, Zfp263 [PAZAR, DoRothEA confidence D]; A0A8I6AE94, Hmbox1, Nfkb2 [ReMap, DoRothEA confidence D]; Hnf4a [HOCOMOCO, JASPAR, PAZAR, DoRothEA confidence C]; Tal1 [ARACNe-GTEx, PAZAR, DoRothEA confidence D]